Organism: Candidatus Methylospira mobilis. Proteins placed by automatic annotation (unreviewed entries).

Member: gamma-glutamyltransferase (EC 2.3.2.2); glutathione gamma-glutamate hydrolase (EC 3.4.19.13). Genes: ggt (F6R98_09070, A0A5Q0BLX4)
  an N-terminal (5-L-glutamyl)-[peptide] + an alpha-amino acid = 5-L-glutamyl amino acid + an N-terminal L-alpha-aminoacyl-[peptide] [RHEA:23904]
  glutathione + H2O = L-cysteinylglycine + L-glutamate [RHEA:28807]
  an S-substituted glutathione + H2O = an S-substituted L-cysteinylglycine + L-glutamate [RHEA:59468]

Pathway: glutathione metabolism (sulfur metabolism) in Candidatus Methylospira mobilis.
